UDP-alpha-D-xylose biosynthesis in Fusarium kuroshium

Class: Nucleotide-sugar biosynthesis. Proteins placed by automatic annotation (unreviewed entries).

Sub-pathway: UDP-alpha-D-xylose from UDP-alpha-D-glucuronate
Step 1 of 1: UDP-glucuronate decarboxylase (EC 4.1.1.35). Genes: CDV36_014831 (A0A3M2REA8)
  UDP-alpha-D-glucuronate + H(+) = UDP-alpha-D-xylose + CO2 [RHEA:23916]
